Pathway: Lysine biosynthesis - Proteus vulgaris
KEGG pathway pvg00300
Organism: Proteus vulgaris (Prokaryotes > Bacteria > Enterobacteria > Proteus)
Projected from a reference pathway through KEGG orthologs, so not all of it need apply to this organism.
Class: Metabolism > Amino acid metabolism

Lysine biosynthesis, succinyl-DAP pathway, aspartate => lysine (module M00016, complete in this genome):
1) L-Aspartate => 4-Phospho-L-aspartate. ATP + L-Aspartate <=> ADP + 4-Phospho-L-aspartate (R00480, EC 2.7.2.4). Catalysed by aspartate kinase: CRN77_05845; bifunctional aspartokinase / homoserine dehydrogenase 1: CRN77_01160; bifunctional aspartokinase / homoserine dehydrogenase 2: metL (CRN77_03580).
2) 4-Phospho-L-aspartate => L-Aspartate 4-semialdehyde. L-Aspartate 4-semialdehyde + Orthophosphate + NADP+ <=> 4-Phospho-L-aspartate + NADPH + H+ (R02291, EC 1.2.1.11). Catalysed by aspartate-semialdehyde dehydrogenase: asd (CRN77_04020).
3) L-Aspartate 4-semialdehyde => (2S,4S)-4-Hydroxy-2,3,4,5-tetrahydrodipicolinate. L-Aspartate 4-semialdehyde + Pyruvate <=> (2S,4S)-4-Hydroxy-2,3,4,5-tetrahydrodipicolinate + H2O (R10147, EC 4.3.3.7). Catalysed by 4-hydroxy-tetrahydrodipicolinate synthase: CRN77_04985, CRN77_11195, CRN77_16735.
4) (2S,4S)-4-Hydroxy-2,3,4,5-tetrahydrodipicolinate => 2,3,4,5-Tetrahydrodipicolinate. 2,3,4,5-Tetrahydrodipicolinate + NAD+ + H2O <=> (2S,4S)-4-Hydroxy-2,3,4,5-tetrahydrodipicolinate + NADH + H+ (R04198, EC 1.17.1.8). Catalysed by 4-hydroxy-tetrahydrodipicolinate reductase: CRN77_01065. Alternatively: 2,3,4,5-Tetrahydrodipicolinate + NADP+ + H2O <=> (2S,4S)-4-Hydroxy-2,3,4,5-tetrahydrodipicolinate + NADPH + H+ (R04199, EC 1.17.1.8). Catalysed by 4-hydroxy-tetrahydrodipicolinate reductase: CRN77_01065.
5) 2,3,4,5-Tetrahydrodipicolinate => N-Succinyl-2-L-amino-6-oxoheptanedioate. Succinyl-CoA + 2,3,4,5-Tetrahydrodipicolinate + H2O <=> CoA + N-Succinyl-2-L-amino-6-oxoheptanedioate (R04365, EC 2.3.1.117). Catalysed by 2,3,4,5-tetrahydropyridine-2,6-dicarboxylate N-succinyltransferase: dapD (CRN77_07560).
6) N-Succinyl-2-L-amino-6-oxoheptanedioate <=> N-Succinyl-LL-2,6-diaminoheptanedioate. N-Succinyl-LL-2,6-diaminoheptanedioate + 2-Oxoglutarate <=> N-Succinyl-2-L-amino-6-oxoheptanedioate + L-Glutamate (R04475, EC 2.6.1.17). Catalysed by acetylornithine/N-succinyldiaminopimelate aminotransferase: CRN77_05495.
7) N-Succinyl-LL-2,6-diaminoheptanedioate => LL-2,6-Diaminoheptanedioate. N-Succinyl-LL-2,6-diaminoheptanedioate + H2O <=> Succinate + LL-2,6-Diaminoheptanedioate (R02734, EC 3.5.1.18). Catalysed by succinyl-diaminopimelate desuccinylase: CRN77_11255.
8) LL-2,6-Diaminoheptanedioate <=> meso-2,6-Diaminoheptanedioate (R02735, EC 5.1.1.7). Catalysed by diaminopimelate epimerase: CRN77_02950.
9) meso-2,6-Diaminoheptanedioate => L-Lysine. meso-2,6-Diaminoheptanedioate <=> L-Lysine + CO2 (R00451, EC 4.1.1.20). Catalysed by diaminopimelate decarboxylase: CRN77_17830.

Further reactions:
* L-2-Amino-6-oxoheptanedioate <=> meso-2,6-Diaminoheptanedioate. meso-2,6-Diaminoheptanedioate + NADP+ + H2O <=> L-2-Amino-6-oxoheptanedioate + Ammonia + NADPH + H+ (R02755, EC 1.4.1.16). Catalysed by diaminopimelate dehydrogenase: CRN77_00455.
* meso-2,6-Diaminoheptanedioate => UDP-N-acetylmuramoyl-L-alanyl-gamma-D-glutamyl-meso-2,6-diaminopimelate. ATP + UDP-N-acetylmuramoyl-L-alanyl-D-glutamate + meso-2,6-Diaminoheptanedioate <=> ADP + Orthophosphate + UDP-N-acetylmuramoyl-L-alanyl-gamma-D-glutamyl-meso-2,6-diaminopimelate (R02788, EC 6.3.2.13). Catalysed by UDP-N-acetylmuramoyl-L-alanyl-D-glutamate--2,6-diaminopimelate ligase: CRN77_08720.
* UDP-N-acetylmuramoyl-L-alanyl-gamma-D-glutamyl-meso-2,6-diaminopimelate => UDP-N-acetylmuramoyl-L-alanyl-D-glutamyl-6-carboxy-L-lysyl-D-alanyl-D-alanine. ATP + UDP-N-acetylmuramoyl-L-alanyl-gamma-D-glutamyl-meso-2,6-diaminopimelate + D-Alanyl-D-alanine <=> ADP + Orthophosphate + UDP-N-acetylmuramoyl-L-alanyl-D-glutamyl-6-carboxy-L-lysyl-D-alanyl-D-alanine (R04617, EC 6.3.2.10). Catalysed by UDP-N-acetylmuramoyl-tripeptide--D-alanyl-D-alanine ligase: CRN77_08725.
* L-Homoserine <=> L-Aspartate 4-semialdehyde. L-Homoserine + NAD+ <=> L-Aspartate 4-semialdehyde + NADH + H+ (R01773, EC 1.1.1.3). Catalysed by bifunctional aspartokinase / homoserine dehydrogenase 1: CRN77_01160; bifunctional aspartokinase / homoserine dehydrogenase 2: metL.
* L-Homoserine <=> L-Aspartate 4-semialdehyde. L-Homoserine + NADP+ <=> L-Aspartate 4-semialdehyde + NADPH + H+ (R01775, EC 1.1.1.3). Catalysed by bifunctional aspartokinase / homoserine dehydrogenase 1: CRN77_01160; bifunctional aspartokinase / homoserine dehydrogenase 2: metL.

Modules complete in this genome:
* Lysine biosynthesis, DAP dehydrogenase pathway, aspartate => lysine (M00526)
* Lysine biosynthesis, succinyl-DAP pathway, aspartate => lysine (M00016)
